Organism: Sphingobacterium gobiense. Proteins placed by automatic annotation (unreviewed entries).

Sub-pathway: CO(2) and NH(3) from urea (urease route)
Step 1 of 1: urease (EC 3.5.1.5). Genes: ureA (C5749_02635, A0A2S9JSD3), ureB (C5749_02640, A0A2S9JSF9), ureC (C5749_02645, A0A2S9JSS2)
  urea + 2 H2O + H(+) = hydrogencarbonate + 2 NH4(+) [RHEA:20557]

Pathway: urea degradation (nitrogen metabolism) in Sphingobacterium gobiense.
